Organism: Pseudoscardovia radai. Proteins placed by automatic annotation (unreviewed entries).

Sub-pathway: 7,8-dihydroneopterin triphosphate from GTP
Step 1 of 1: GTP cyclohydrolase I (EC 3.5.4.16). Genes: folE (PSRA_0654, A0A261EZ17)
  GTP + H2O = 7,8-dihydroneopterin 3'-triphosphate + formate + H(+) [RHEA:17473]

Pathway: 7,8-dihydroneopterin triphosphate biosynthesis (cofactor biosynthesis) in Pseudoscardovia radai.
